Organism: Desulfotignum phosphitoxidans DSM 13687. Proteins placed by automatic annotation (unreviewed entries).

Sub-pathway: lipid IV(A) from (3R)-3-hydroxytetradecanoyl-[acyl-carrier-protein] and UDP-N-acetyl-alpha-D-glucosamine
Step 1 of 6: acyl-[acyl-carrier-protein]--UDP-N-acetylglucosamine O-acyltransferase (EC 2.3.1.129). Genes: lpxA (Dpo_5c03190, S0G4Q9)
  a (3R)-hydroxyacyl-[ACP] + UDP-N-acetyl-alpha-D-glucosamine = a UDP-3-O-[(3R)-3-hydroxyacyl]-N-acetyl-alpha-D-glucosamine + holo-[ACP] [RHEA:67812]
Step 2 of 6: UDP-3-O-acyl-N-acetylglucosamine deacetylase (EC 3.5.1.108). Genes: lpxC (Dpo_8c00690, S0G2L2)
  a UDP-3-O-[(3R)-3-hydroxyacyl]-N-acetyl-alpha-D-glucosamine + H2O = a UDP-3-O-[(3R)-3-hydroxyacyl]-alpha-D-glucosamine + acetate [RHEA:67816]
Step 6 of 6: tetraacyldisaccharide 4'-kinase (EC 2.7.1.130). Genes: lpxK (Dpo_4c01730, S0G569)
  a lipid A disaccharide + ATP = a lipid IVA + ADP + H(+) [RHEA:67840]

Pathway: lipid IV(A) biosynthesis (glycolipid biosynthesis) in Desulfotignum phosphitoxidans DSM 13687.
